Organism: Asparagus officinalis
Source: MapMan bin assignment (PLAZA 5.0)

Genes assigned to this bin (2):
- evm.TU.AsparagusV1_03.2367.V1.1
- evm.TU.AsparagusV1_08.1725.V1.1

MapMan bin: RNA processing > RNA 3'-end processing > mRNA polyadenylation > Cleavage and Polyadenylation Specificity Factor (CPSF) complex > component Fip1
Identifier: 16.3.1.2.6
Parent bin: RNA processing > RNA 3'-end processing > mRNA polyadenylation > Cleavage and Polyadenylation Specificity Factor (CPSF) complex
